Organism: Cannabis sativa. Proteins placed by automatic annotation (unreviewed entries).

Sub-pathway: L-phenylalanine from L-arogenate
Step 1 of 1: arogenate dehydratase (EC 4.2.1.91). Genes: G4B88_016151 (A0A7J6FJR1), G4B88_018615 (A0A7J6HHC6), LOC115719371 (A0A803PTG6), evm.TU.10.1461 (A0A803QJT2)
  L-arogenate + H(+) = L-phenylalanine + CO2 + H2O [RHEA:12536]

Sub-pathway: phenylpyruvate from prephenate
Step 1 of 1: prephenate dehydratase (EC 4.2.1.51); arogenate dehydratase (EC 4.2.1.91). Genes: G4B88_005345 (A0A7J6HAQ3), G4B88_022682 (A0A7J6HXL1), LOC115721090 (A0A803PWJ3)
  prephenate + H(+) = 3-phenylpyruvate + CO2 + H2O [RHEA:21648]
  L-arogenate + H(+) = L-phenylalanine + CO2 + H2O [RHEA:12536]

Pathway: L-phenylalanine biosynthesis (amino-acid biosynthesis) in Cannabis sativa.
